Glycerophospholipid metabolism in Pseudomonas knackmussii B13

Class: Membrane lipid metabolism. Proteins placed by automatic annotation (unreviewed entries).

Member: glycerol-3-phosphate dehydrogenase [NAD(P)(+)] (EC 1.1.1.94); glycerol-3-phosphate dehydrogenase (NAD(+)) (EC 1.1.1.8). Genes: gpsA (PKB_1827, A0A024HFA7)
  sn-glycerol 3-phosphate + NAD(+) = dihydroxyacetone phosphate + NADH + H(+) [RHEA:11092]
  sn-glycerol 3-phosphate + NADP(+) = dihydroxyacetone phosphate + NADPH + H(+) [RHEA:11096]
